Inositol phosphate metabolism in Haemophilus sputorum HK 2154
Subsystem of AGORA2 Haemophilus sputorum HK 2154, a genome-scale metabolic model of Haemophilus sputorum HK 2154, version 2.01. It holds 7 reactions and 4 genes.
Reactions are grouped by the subsystem they have in other AGORA2 strains.

- H2O + 1-phosphatidyl-1D-myo-inositol 3,4-bisphosphate(5-) => 1-phosphatidyl-1D-myo-inositol 3-phosphate(3-) + phosphate in the cytoplasm. 1-Phosphatidyl-1D-Myo-Inositol-3, 4-Bisphosphate 4-Phosphohydrolase (EC 3.1.3.66), encoded by cysQ. Rhea 17196; KEGG R07299.
- ATP + 1D-myo-inositol 1,4,5-trisphosphate(6-) => ADP + H+ + 1D-myo-inositol 1,3,4,5-tetrakisphosphate(8-) in the cytoplasm. Inositol-1, 4, 5-Trisphosphate 3-Kinase, encoded by lpxK or lpxK. MetaNetX MNXR101564.
- H2O + 1D-myo-inositol 1-phosphate(2-) => myo-inositol + phosphate in the cytoplasm. Myo-Inositol 1-Phosphatase (EC 3.1.3.25), encoded by suhB. Rhea 27673; KEGG R01185; MetaNetX MNXR101570.
- H2O + 1D-myo-Inositol 3,4-bisphosphate => 1D-myo-inositol 3-phosphate(2-) + phosphate in the cytoplasm. Inositol-3, 4-Bisphosphate 4-Phosphatase (EC 3.1.3.66), encoded by cysQ. MetaNetX MNXR100776.
- H2O + 1D-myo-inositol 3-phosphate(2-) => myo-inositol + phosphate in the cytoplasm. Myo-Inositol 3-Phosphatase (EC 3.1.3.25), encoded by suhB. Rhea 30742; KEGG R01187; MetaNetX MNXR101574.
- H2O + 1D-myo-inositol 4-phosphate(2-) => myo-inositol + phosphate in the cytoplasm. Myo-Inositol 4-Phosphatase (EC 3.1.3.25), encoded by suhB. Rhea 30738; KEGG R01186; MetaNetX MNXR101579.
- H2O + myo-inositol hexakisphosphate(12-) <=> myo-inositol 1,3,4,5,6-pentakisphosphate(10-) + phosphate in the cytoplasm. myo-Inositol-hexakisphosphate 6-phosphohydrolase, encoded by serB.

Genes: cysQ, lpxK, suhB, serB